L-tyrosine biosynthesis III

Organism: Zea mays M37W
Source: MaizeGDB_E2P2_M37W E2P2 pathway table (computationally predicted pathway/genome database)

Identifier: PWY-6120
Pathway class: L-tyrosine Biosynthesis
Expected taxonomic range: Embryophyta; Fungi; Bacteria
References: PMID 12354106, 4206476, 4379953, 15171683, 2590341

Summary (from the reference record of this pathway):
General Background The three aromatic amino acids, L-tryptophan, L-tyrosine, and L-phenylalanine, derived from the common precursor chorismate, are constituents of proteins, and precursors of many plant secondary metabolites. Two steps are required for conversion of prephenate to L-tyrosine: a dehydrogenation/decarboxylation and a transamination. Two possible routes for this conversion are known. In the route described in tyrosine biosynthesis I the decarboxylation occurs first, resulting in the intermediate 4-hydroxyphenylpyruvate, followed by a transamination to L-tyrosine. In the second route, described here, transamination occurs first, resulting in formation of L-arogenate, which is subsequently decarboxylated to L-tyrosine. While the first route has been confirmed in many microorganisms, including E.coli and yeast, some other bacteria, including cyanobacteria, as well as many plants, employ the arogenate route [PMID 4206476, 3298985]. The two routes have been reported to co-exist in many microorganisms. In addition, the 4-hydroxyphenylpyruvate route cannot be completely ruled out for plants based on these facts: 1) early studies detected prephenate dehydrogenase activity in mung bean shoots [PMID 4379953]. 2) the Arabidopsis arogenate dehydrogenase TyrAAT2 presents a weak prephenate dehydrogenase activity [PMID 12354106], even though the high Km for prephenate and low specific activity of prephenate dehydrogenase reaction indicates the reaction is unlikely physiologically significant. Two types of arogenate dehydrogenase are known, that utilze either NADP+ or NAD+. These two types are described by the pathways tyrosine biosynthesis II and tyrosine biosynthesis III, respectively. About This Pathway The two key reactions in this pathway are catalyzed by the enzymes prephenate aminotransferase and arogenate dehydrogenase, respectively. Arogenate is the branch-point and the immediate precursor for the synthesis of both tyrosine and phenylalanine. Arogenate dehydrogenase is the key enzyme channeling arogenate towards tyrosine synthesis. Its activity is strongly feedback inhibited by tyrosine. The Arabidopsis arogenate dehydrogenase [PMID 12354106], as well as the enzyme from the cyanobacterium Synechocystis sp. PCC 6803 [PMID 15171683], are strictly NADP-dependent (see tyrosine biosynthesis II). The enzymes from maize and the actinobacterium Actinoplanes missouriensis [PMID 2590341] are strictly NAD-dependent.

Reactions in order:
1. chorismate => prephenate (EC 5.4.99.5; CHORISMATEMUT-RXN)
   enzyme: chorismate mutase, encoded by Zm00032ab156340, Zm00032ab185250, Zm00032ab241980, Zm00032ab386340
2. prephenate + L-aspartate <=> L-arogenate + oxaloacetate (EC 2.6.1.78; PREPHENATE-ASP-TRANSAMINE-RXN)
   no enzyme is linked to this step in the database
3. prephenate + L-glutamate <=> L-arogenate + 2-oxoglutarate (EC 2.6.1.79; PREPHENATE-TRANSAMINE-RXN)
   no enzyme is linked to this step in the database
   follows step 1
4. L-arogenate + NAD+ => L-tyrosine + CO2 + NADH (EC 1.3.1.43; CYCLOHEXADIENYL-DEHYDROGENASE-RXN)
   enzyme: arogenate dehydrogenase, encoded by Zm00032ab235040, Zm00032ab235070, Zm00032ab284250
   follows step 2

Genes (7): Zm00032ab156340, Zm00032ab185250, Zm00032ab241980, Zm00032ab386340, Zm00032ab235040, Zm00032ab235070, Zm00032ab284250
